Cell cycle organisation > organellar DNA replication > genome stability maintenance > regulatory factor (MSH1)
Lonicera japonica, MapMan bin assignment (PLAZA 5.0)

Identifier: 13.5.8.5
Parent bin: Cell cycle organisation > organellar DNA replication > genome stability maintenance

Genes assigned to this bin (1):
- Lj6A637T63
